AGORA2 Fusicatenibacter saccharivorans ERR1022307: Tryptophan metabolism
Organism: Fusicatenibacter saccharivorans ERR1022307
8 reactions and 7 genes.

1. anthranilate synthase (ANS), EC 4.1.3.27
   chorismate + L-glutamine → anthranilate + L-glutamate + H+ + Pyruvate  (cytosol)
   Genes: ERR1022307.contigs.RAST.CDS.310 and ERR1022307.contigs.RAST.CDS.309

2. anthranilate phosphoribosyltransferase (ANPRT), EC 2.4.2.18
   anthranilate + 5-Phospho-alpha-D-ribose 1-diphosphate → Diphosphate + N-(5-Phospho-D-ribosyl)anthranilate  (cytosol)
   Genes: ERR1022307.contigs.RAST.CDS.308

3. phosphoribosylanthranilate isomerase (PRAI), EC 5.3.1.24
   N-(5-Phospho-D-ribosyl)anthranilate ⇌ 1-(2-Carboxyphenylamino)-1-deoxy-D-ribulose 5-phosphate  (cytosol)
   Genes: ERR1022307.contigs.RAST.CDS.306

4. indole-3-glycerol-phosphate synthase (IGPS), EC 4.1.1.48
   1-(2-Carboxyphenylamino)-1-deoxy-D-ribulose 5-phosphate + H+ → C-(3-Indolyl)-glycerol 3-phosphate + CO2 + H2O  (cytosol)
   Genes: ERR1022307.contigs.RAST.CDS.307

5. tryptophan synthase (indoleglycerol phosphate) (TRPS1), EC 4.2.1.20
   C-(3-Indolyl)-glycerol 3-phosphate + L-serine → Glyceraldehyde 3-phosphate + H2O + L-tryptophan  (cytosol)
   Genes: ERR1022307.contigs.RAST.CDS.305 and ERR1022307.contigs.RAST.CDS.304

6. (1S,2R)-1-C-(indol-3-yl)glycerol 3-phosphate (TRPS3r), EC 4.2.1.20
   C-(3-Indolyl)-glycerol 3-phosphate ⇌ Glyceraldehyde 3-phosphate + Indole  (cytosol)
   Genes: ERR1022307.contigs.RAST.CDS.305 and ERR1022307.contigs.RAST.CDS.304

7. tryptophan synthase (indole) (TRPS2), EC 4.2.1.122, 4.2.1.20
   Indole + L-serine → H2O + L-tryptophan  (cytosol)
   Genes: ERR1022307.contigs.RAST.CDS.304 and ERR1022307.contigs.RAST.CDS.305

8. anthranilate synthase 2 (ANS2), EC 4.1.3.27
   chorismate + Ammonium → anthranilate + H2O + H+ + Pyruvate  (cytosol)
   Genes: ERR1022307.contigs.RAST.CDS.310 and ERR1022307.contigs.RAST.CDS.309

Genes: ERR1022307.contigs.RAST.CDS.308, ERR1022307.contigs.RAST.CDS.310, ERR1022307.contigs.RAST.CDS.309, ERR1022307.contigs.RAST.CDS.307, ERR1022307.contigs.RAST.CDS.306, ERR1022307.contigs.RAST.CDS.305, ERR1022307.contigs.RAST.CDS.304